Pentose phosphate pathway in Papilio xuthus

Class: Carbohydrate degradation. Proteins placed by automatic annotation (unreviewed entries).

Sub-pathway: D-ribose 5-phosphate from D-ribulose 5-phosphate (non-oxidative stage)
Step 1 of 1: ribose-5-phosphate isomerase (EC 5.3.1.6). Genes: RR46_05210 (A0A194QEV8)
  aldehydo-D-ribose 5-phosphate = D-ribulose 5-phosphate [RHEA:14657]

Sub-pathway: D-glyceraldehyde 3-phosphate and beta-D-fructose 6-phosphate from D-ribose 5-phosphate and D-xylulose 5-phosphate (non-oxidative stage)
Step 2 of 3: transaldolase (EC 2.2.1.2). Genes: RR46_14770 (A0A194PD62)
  D-sedoheptulose 7-phosphate + D-glyceraldehyde 3-phosphate = D-erythrose 4-phosphate + beta-D-fructose 6-phosphate [RHEA:17053]

Sub-pathway: D-ribulose 5-phosphate from D-glucose 6-phosphate (oxidative stage)
Step 1 of 3: glucose-6-phosphate dehydrogenase (NADP(+)) (EC 1.1.1.49); glucose-6-phosphate dehydrogenase [NAD(P)(+)] (EC 1.1.1.363). Genes: RR46_13093 (A0A194PLQ8)
  D-glucose 6-phosphate + NADP(+) = 6-phospho-D-glucono-1,5-lactone + NADPH + H(+) [RHEA:15841]
Step 2 of 3: 6-phosphogluconolactonase (EC 3.1.1.31). Genes: RR46_04606 (A0A194Q017)
  6-phospho-D-glucono-1,5-lactone + H2O = 6-phospho-D-gluconate + H(+) [RHEA:12556]
Step 3 of 3: phosphogluconate dehydrogenase (NADP(+)-dependent, decarboxylating) (EC 1.1.1.44). Genes: RR46_08246 (A0A194PL38)
  6-phospho-D-gluconate + NADP(+) = D-ribulose 5-phosphate + CO2 + NADPH [RHEA:10116]
